# Autophagy - animal - Sinocyclocheilus grahami (golden-line barbel)
KEGG pathway sgh04140
Organism: Sinocyclocheilus grahami (golden-line barbel) (Eukaryotes > Animals > Fishes > Cypriniformes)
Genes are placed on KEGG's reference pathway by orthology. The organism may not use every step.
Class: Cellular Processes > Transport and catabolism

Autophagy (or macroautophagy) is a cellular catabolic pathway involving in protein degradation, organelle turnover, and non-selective breakdown of cytoplasmic components, which is evolutionarily conserved among eukaryotes and exquisitely regulated. This progress initiates with production of the autophagosome, a double-membrane intracellular structure of reticular origin that engulfs cytoplasmic contents and ultimately fuses with lysosomes for cargo degradation. Autophagy is regulated in response to extra- or intracellular stress and signals such as starvation, growth factor deprivation and ER stress. Constitutive level of autophagy plays an important role in cellular homeostasis and maintains quality control of essential cellular components.

Interactions and regulation (reference wiring, genes placed by orthology)
- Key: -> activation, -| inhibition, => induced expression, =| repressed expression, --- binding, -+- dissociation, ..> indirect effect, -/- lost interaction, ... state change.
- the complex of igf1rb/107583745 [IGF1R]/107596941 [IGF1R] + ins group (ins, 107554113 [INS], 107561280 [INS], 107599231 [INS], 107600181 [INS]) -> irs4b
- the complex of igf1rb/107583745 [IGF1R]/107596941 [IGF1R] + ins group -> rras2 group (rras2, 107558311 [HRAS], 107562835 [HRAS], 107596435 [HRAS], 107600445 [HRAS], 107549277 [KRAS], 107560753 [KRAS], 107567516 [KRAS], 107595236 [KRAS], 107566814 [NRAS], 107598969 [NRAS], 107551943 [MRAS], 107587007 [MRAS], 107593037 [MRAS], 107600440 [MRAS], 107554112 [RRAS2], 107583016 [RRAS2], 107594274 [RRAS2]) (indirect effect)
- irs4b -> pik3cb group (pik3cb, pik3ca, pik3cd, pik3r3a, pik3r3b, pik3r1, 107551780 [PIK3CA_B_D], 107571432 [PIK3CA_B_D], 107571564 [PIK3CA_B_D], 107598784 [PIK3CA_B_D], 107550618 [PIK3R1_2_3], 107556985 [PIK3R1_2_3], 107586063 [PIK3R1_2_3], 107600587 [PIK3R1_2_3])
- pik3cb group -> Phosphatidylinositol-3,4,5-trisphosphate (phosphorylation)
- Phosphatidylinositol-3,4,5-trisphosphate -> pdpk1b/pdpk1a/107579591 [PDPK1]
- pdpk1b/pdpk1a/107579591 [PDPK1] -> akt2 group (akt2, akt1, akt2l, akt3, akt3b, 107550532 [AKT], 107565462 [AKT], 107572728 [AKT], 107572734 [AKT], 107585271 [AKT], 107598536 [AKT]) (phosphorylation)
- akt2 group -| the complex of 107594329 [TSC2]/107598529 [TSC2] + 107595695 [TSC1] (phosphorylation)
- the complex of 107594329 [TSC2]/107598529 [TSC2] + 107595695 [TSC1] -| rheb group (rheb, rhebl1, 107554375 [RHEB], 107569465 [RHEB])
- rheb group -> the complex of rptor/107553319 [RAPTOR] + 107554078 [DEPTOR] group (107554078 [DEPTOR], 107563252 [DEPTOR], 107581528 [DEPTOR], 107596624 [DEPTOR]) + 107564227 [MTOR]/107594963 [MTOR] + akt1s1/107564011 [AKT1S1]/107577586 [AKT1S1] + mlst8
- the complex of rptor/107553319 [RAPTOR] + 107554078 [DEPTOR] group + 107564227 [MTOR]/107594963 [MTOR] + akt1s1/107564011 [AKT1S1]/107577586 [AKT1S1] + mlst8 -> rps6kb1a group (rps6kb1a, 107576702 [RPS6KB], 107582630 [RPS6KB], 107597508 [RPS6KB])
- the complex of rptor/107553319 [RAPTOR] + 107554078 [DEPTOR] group + 107564227 [MTOR]/107594963 [MTOR] + akt1s1/107564011 [AKT1S1]/107577586 [AKT1S1] + mlst8 -| ulk1a group (ulk1a, ulk2, 107548792 [ULK1], 107566016 [ULK1], 107595678 [ULK1], 107597580 [ULK2]); 107554630 [ATG13]/107560090 [ATG13] (phosphorylation)
- rps6kb1a group -| irs4b (indirect effect)
- 107554630 [ATG13]/107560090 [ATG13] -> 107554763 [ATG9] group (107554763 [ATG9], 107555397 [ATG9], 107584826 [ATG9], 107599667 [ATG9]); atg14
- 107554630 [ATG13]/107560090 [ATG13] --- 107554713 [RB1CC1]/107599672 [RB1CC1]; 107577413 [ATG101]/107589731 [ATG101]
- 107554713 [RB1CC1]/107599672 [RB1CC1] -> atg16l2 group (atg16l2, 107551872 [ATG16L1], 107600818 [ATG16L1], 107567569 [ATG16L2])
- atg14 --- becn1
- becn1 -> pik3c3/107588167 [PIK3C3]
- pik3c3/107588167 [PIK3C3] -> 1-Phosphatidyl-D-myo-inositol (phosphorylation)
- ulk1a group -> atg2b group (atg2b, atg2a, 107559259 [ATG2], 107561662 [ATG2]); 107554713 [RB1CC1]/107599672 [RB1CC1]; 107554630 [ATG13]/107560090 [ATG13]; becn1; ambra1a/107569709 [AMBRA1]; 107590705 [SMCR8] (phosphorylation)
- ulk1a group -> atg14
- ulk1a group --- 107577413 [ATG101]/107589731 [ATG101]
- atg2b group --- wipi2 group (wipi2, wipi1, 107591798 [WIPI1_2], 107601272 [WIPI1_2], 107588984 [WDR45])
- wipi2 group -> atg16l2 group
- ambra1a/107569709 [AMBRA1] -> becn1 (phosphorylation)
- ambra1a/107569709 [AMBRA1] -> traf6/107562521 [TRAF6]/107596428 [TRAF6]
- traf6/107562521 [TRAF6]/107596428 [TRAF6] -> ulk1a group (ubiquitination)
- rras2 group -> pdpk1b/pdpk1a/107579591 [PDPK1] (indirect effect)
- rras2 group -> raf1a/raf1b/107571214 [RAF1]
- raf1a/raf1b/107571214 [RAF1] -> map2k2a group (map2k2a, 107583767 [MAP2K1], 107596971 [MAP2K1], 107552672 [MAP2K2], 107575785 [MAP2K2], 107596877 [MAP2K2]) (phosphorylation)
- map2k2a group -> 107567791 [ERK] group (107567791 [ERK], 107590568 [ERK], 107599134 [ERK], 107599610 [ERK]) (phosphorylation)
- 107567791 [ERK] group -> the complex of 107594329 [TSC2]/107598529 [TSC2] + 107595695 [TSC1] (phosphorylation)
- ptena group (ptena, ptenb, 107553508 [PTEN], 107594163 [PTEN]) -| Phosphatidylinositol-3,4,5-trisphosphate (dephosphorylation)
- 107554078 [DEPTOR] group -| 107564227 [MTOR]/107594963 [MTOR]
- ppp2cb group (ppp2cb, ppp2cab, 107562914 [PPP2C], 107564119 [PPP2C], 107594878 [PPP2C], 107594920 [PPP2C]) -| ulk1a group (dephosphorylation)
- tbk1/107568716 [TBK1] -> 107590705 [SMCR8] (phosphorylation)
- the complex of wdr41 + 107590705 [SMCR8] -> rab39ba group (rab39ba, 107579652 [RAB8A], 107596276 [RAB8A], 107562605 [RAB39B], 107588139 [RAB39B], 107588502 [RAB39B], 107590040 [RAB39B])
- rab39ba group --- GDP
- rab39ba group --- GTP
- rab39ba group -> 107554668 [SQSTM1]/107575345 [SQSTM1]/107578690 [SQSTM1]
- 107548618 [HIF1A]/107563689 [HIF1A] -> ddit4/107595162 [DDIT4]; 107553688 [BNIP3]/107582186 [BNIP3]/107594543 [BNIP3] (indirect effect)
- 107553688 [BNIP3]/107582186 [BNIP3]/107594543 [BNIP3] -| rheb group; the complex of bcl2a group (bcl2a, bcl2b, 107559382 [BCL2], 107590259 [BCL2]) + bcl2l1/107576469 [BCL2L1]
- the complex of bcl2a group + bcl2l1/107576469 [BCL2L1] -| becn1
- ddit4/107595162 [DDIT4] -> the complex of 107594329 [TSC2]/107598529 [TSC2] + 107595695 [TSC1]
- prkcd/prkcda/107600299 [PRKCD] -> mapk10 group (mapk10, mapk8b, mapk8a, 107548633 [JNK], 107566214 [JNK], 107584639 [JNK], 107590058 [JNK])
- mapk10 group -| the complex of bcl2a group + bcl2l1/107576469 [BCL2L1] (phosphorylation)
- the complex of rraga/107564202 [RRAGA_B] + rragcb group (rragcb, rragca, 107559665 [RRAGC_D], 107564985 [RRAGC_D], 107583676 [RRAGC_D], 107597129 [RRAGC_D]) -> the complex of rptor/107553319 [RAPTOR] + 107554078 [DEPTOR] group + 107564227 [MTOR]/107594963 [MTOR] + akt1s1/107564011 [AKT1S1]/107577586 [AKT1S1] + mlst8
- mlst8 --- 107564227 [MTOR]/107594963 [MTOR]
- stk11 -> prkaa2 group (prkaa2, 107587403 [PRKAA], 107597029 [PRKAA], 107597807 [PRKAA]) (phosphorylation)
- prkaa2 group -> the complex of 107594329 [TSC2]/107598529 [TSC2] + 107595695 [TSC1] (phosphorylation)
- prkaa2 group -| rptor/107553319 [RAPTOR] (phosphorylation)
- rptor/107553319 [RAPTOR] --- 107564227 [MTOR]/107594963 [MTOR]
- camkk2/107600874 [CAMKK2] -> prkaa2 group (phosphorylation)
- 107597461 [MAP3K7]/107601937 [MAP3K7] -> prkaa2 group (phosphorylation)
- prkacba group (prkacba, prkacbb, 107560415 [PKA], 107562862 [PKA], 107573599 [PKA], 107594309 [PKA], 107599301 [PKA], 107602709 [PKA]) -| prkaa2 group; ulk1a group; 107554630 [ATG13]/107560090 [ATG13]; gabarapl2 group (gabarapl2, gabarapb, gabarapa, map1lc3c, map1lc3b, 107549485 [GABARAP], 107552995 [GABARAP], 107560072 [GABARAP], 107592288 [GABARAP], 107598403 [GABARAP], 107550867 [MAP1LC], 107551126 [MAP1LC], 107566570 [MAP1LC], 107567627 [MAP1LC], 107583142 [MAP1LC], 107601515 [MAP1LC]) (phosphorylation)
- prkacba group -> akt1s1/107564011 [AKT1S1]/107577586 [AKT1S1] (phosphorylation)
- akt1s1/107564011 [AKT1S1]/107577586 [AKT1S1] -| 107564227 [MTOR]/107594963 [MTOR]; rptor/107553319 [RAPTOR]
- itpr1b/itpr1a/107582692 [ITPR1] -| becn1
- tp53inp2/107556244 [TP53INP2]/107558791 [TP53INP2] -> gabarapl2 group
- stx17/107596330 [STX17] -> atg14
- 107578771 [SUPT20H]/107589048 [SUPT20H] -> 107554763 [ATG9] group
- sh3glb1b group (sh3glb1b, sh3glb1a, 107575474 [SH3GLB1], 107578300 [SH3GLB1], 107590355 [SH3GLB1]) -> 107577365 [UVRAG]/107589407 [UVRAG]; 107554763 [ATG9] group
- 107577365 [UVRAG]/107589407 [UVRAG] -| atg14 (indirect effect)
- 107577365 [UVRAG]/107589407 [UVRAG] -> 107551360 [RUBCN]/107568258 [RUBCN]; becn1
- 107551360 [RUBCN]/107568258 [RUBCN] -| pik3c3/107588167 [PIK3C3] (indirect effect)
- ern2 group (ern2, 107550260 [ERN1], 107555087 [ERN1], 107556589 [ERN1], 107563253 [ERN1], 107590742 [ERN1]) -> mapk10 group (indirect effect)
- 107556913 [EIF2AK3]/107568644 [EIF2AK3] -> 107553277 [EIF2S1] group (107553277 [EIF2S1], 107559120 [EIF2S1], 107563904 [EIF2S1], 107568209 [EIF2S1]) (phosphorylation)
- eif2ak4 -> 107553277 [EIF2S1] group (phosphorylation)
- dapk2a group (dapk2a, dapk2, 107557590 [DAPK], 107557602 [DAPK], 107558027 [DAPK], 107565569 [DAPK], 107573357 [DAPK], 107577460 [DAPK], 107591350 [DAPK], 107599596 [DAPK]) -> becn1 (phosphorylation)
- badb group (badb, 107559611 [BAD], 107567912 [BAD], 107567916 [BAD], 107568298 [BAD], 107588192 [BAD]) -| the complex of bcl2a group + bcl2l1/107576469 [BCL2L1]
- 107559000 [HMGB1] group (107559000 [HMGB1], 107578084 [HMGB1], 107583338 [HMGB1], 107587330 [HMGB1]) -> becn1
- 107556101 [PIK3R4]/107588487 [PIK3R4] -> pik3c3/107588167 [PIK3C3]
- mtmr3 group (mtmr3, mtmr4, 107552187 [MTMR3_4], 107563440 [MTMR3_4], 107591495 [MTMR3_4]) -| 1-Phosphatidyl-1D-myo-inositol 3-phosphate (dephosphorylation)
- 1-Phosphatidyl-1D-myo-inositol 3-phosphate -> wipi2 group; zfyve1/107561380 [ZFYVE1]
- 107569464 [MTMR14]/107586366 [MTMR14] -| 1-Phosphatidyl-1D-myo-inositol 3-phosphate (dephosphorylation)
- atg7 -> atg12; gabarapl2 group
- atg12 --- atg5/107581687 [ATG5]
- atg10/107589034 [ATG10L] -> atg12
- atg16l2 group --- the complex of atg5/107581687 [ATG5] + atg12
- rab33ba group (rab33ba, rab33bb, 107549905 [RAB33B], 107601495 [RAB33B]) -> atg16l2 group
- the complex of atg12 + atg5/107581687 [ATG5] + atg16l2 group -> 107551927 [ATG3]/107581307 [ATG3]
- the complex of atg12 + atg5/107581687 [ATG5] + atg16l2 group -> gabarapl2 group (indirect effect)
- 107551927 [ATG3]/107581307 [ATG3] -> gabarapl2 group
- prkcq/107555829 [PRKCQ] -> gabarapl2 group (indirect effect)
- atg4b group (atg4b, atg4c, 107562169 [ATG4], 107571953 [ATG4], 107581879 [ATG4], 107583197 [ATG4], 107591181 [ATG4], 107593167 [ATG4], 107594461 [ATG4]) -> gabarapl2 group
- Phosphatidylethanolamine --- gabarapl2 group
- gabarapl2 group --- nbr1b group (nbr1b, optn, calcoco2, wdfy3, 107554668 [SQSTM1], 107575345 [SQSTM1], 107578690 [SQSTM1], 107552731 [NBR1], 107582742 [NBR1], 107582981 [NBR1], 107580275 [OPTN], 107554069 [CALCOCO2], 107550830 [TAX1BP1], 107592002 [TAX1BP1], 107596651 [TAX1BP1], 107602364 [TAX1BP1])
- nbr1b group --- ubc group (ubc, 107564731 [RP-L40e], 107567735 [RP-S27Ae], 107579327 [RP-S27Ae], 107579955 [RP-S27Ae], 107553588 [UBB_C], 107588961 [UBB_C])
- stx17/107596330 [STX17] --- 107559592 [SNAP29]/107560055 [SNAP29]
- 107559592 [SNAP29]/107560055 [SNAP29] --- 107558257 [VAMP8] group (107558257 [VAMP8], 107573851 [VAMP8], 107587315 [VAMP8], 107594988 [VAMP8])
- ykt6/107577841 [YKT6]/107602234 [YKT6] --- 107559592 [SNAP29]/107560055 [SNAP29]
- 107559592 [SNAP29]/107560055 [SNAP29] --- stx7/107550375 [STX7]
- gabarapl2 group --- plekhm1/107598641 [PLEKHM1]; vps11 group (vps11, vps33a, vps41, 107578557 [VPS11], 107581413 [VPS16], 107584805 [VPS16], 107562698 [VPS18], 107602125 [VPS18], 107556042 [VPS33A], 107558491 [VPS39], 107572021 [VPS39], 107558337 [VPS41]); 107553750 [BIRC6]/107583536 [BIRC6]
- vps11 group --- rab7a group (rab7a, 107553159 [RAB7A], 107562649 [RAB7A], 107563599 [RAB7A], 107588983 [RAB7A], 107599450 [RAB7A], 107600284 [RAB7A], 107602073 [RAB7A])
- plekhm1/107598641 [PLEKHM1] --- rab7a group

Genes
- pik3c3 (107562280): phosphatidylinositol 3-kinase catalytic subunit type 3 [K00914; EC 2.7.1.137]
- 107588167: phosphatidylinositol 3-kinase catalytic subunit type 3-like isoform X1 [K00914; EC 2.7.1.137]
- 107551780: phosphatidylinositol 4,5-bisphosphate 3-kinase catalytic subunit alpha isoform-like [K00922; EC 2.7.1.153]
- pik3cb (107567258): phosphatidylinositol 4,5-bisphosphate 3-kinase catalytic subunit beta isoform-like isoform X1 [K00922; EC 2.7.1.153]
- 107571432: phosphatidylinositol 4,5-bisphosphate 3-kinase catalytic subunit alpha isoform-like [K00922; EC 2.7.1.153]
- 107571564: phosphatidylinositol 4,5-bisphosphate 3-kinase catalytic subunit delta isoform-like [K00922; EC 2.7.1.153]
- pik3ca (107574159): phosphatidylinositol 4,5-bisphosphate 3-kinase catalytic subunit alpha isoform [K00922; EC 2.7.1.153]
- pik3cd (107586517): phosphatidylinositol 4,5-bisphosphate 3-kinase catalytic subunit delta isoform [K00922; EC 2.7.1.153]
- 107598784: phosphatidylinositol 4,5-bisphosphate 3-kinase catalytic subunit beta isoform-like isoform X1 [K00922; EC 2.7.1.153]
- 107553508: phosphatidylinositol 3,4,5-trisphosphate 3-phosphatase and dual-specificity protein phosphatase PTEN-like isoform X1 [K01110; EC 3.1.3.16, 3.1.3.48, 3.1.3.67]
- ptena (107583549): phosphatidylinositol 3,4,5-trisphosphate 3-phosphatase and dual-specificity protein phosphatase PTEN-like isoform X1 [K01110; EC 3.1.3.16, 3.1.3.48, 3.1.3.67]
- ptenb (107584135): phosphatidylinositol 3,4,5-trisphosphate 3-phosphatase and dual-specificity protein phosphatase PTEN isoform X1 [K01110; EC 3.1.3.16, 3.1.3.48, 3.1.3.67]
- 107594163: phosphatidylinositol 3,4,5-trisphosphate 3-phosphatase and dual-specificity protein phosphatase PTEN-like isoform X1 [K01110; EC 3.1.3.16, 3.1.3.48, 3.1.3.67]
- ctsbb (107557005): cathepsin B-like [K01363; EC 3.4.22.1]
- 107580233: cathepsin B-like [K01363; EC 3.4.22.1]
- ctsba (107592770): cathepsin B-like isoform X1 [K01363; EC 3.4.22.1]
- 107594835: cathepsin B-like [K01363; EC 3.4.22.1]
- ctsla (107557611): cathepsin L1-like [K01365; EC 3.4.22.15]
- 107558029: cathepsin L1-like [K01365; EC 3.4.22.15]
- 107583500: cathepsin L1-like [K01365; EC 3.4.22.15]
- 107588120: cathepsin L1-like [K01365; EC 3.4.22.15]
- 107590951: cathepsin L1-like [K01365; EC 3.4.22.15]
- 107590952: cathepsin L1-like [K01365; EC 3.4.22.15]
- 107592300: cathepsin L1-like [K01365; EC 3.4.22.15]
- 107592744: cathepsin L1-like [K01365; EC 3.4.22.15]
- 107599936: cathepsin L1-like isoform X1 [K01365; EC 3.4.22.15]
- 107576314: cathepsin D-like [K01379; EC 3.4.23.5]
- 107578338: cathepsin D-like [K01379; EC 3.4.23.5]
- 107583260: LOW QUALITY PROTEIN: cathepsin D-like [K01379; EC 3.4.23.5]
- ctsd (107583812): cathepsin D [K01379; EC 3.4.23.5]
- 107559611: Bcl-2-antagonist of cell death [K02158]
- badb (107562077): Bcl-2-antagonist of cell death [K02158]
- 107567912: Bcl-2-antagonist of cell death [K02158]
- 107567916: Bcl-2-antagonist of cell death [K02158]
- 107568298: Bcl-2-antagonist of cell death [K02158]
- 107588192: Bcl-2-antagonist of cell death [K02158]
- bcl2a (107558547): apoptosis regulator Bcl-2 [K02161]
- 107559382: apoptosis regulator Bcl-2 [K02161]
- 107590259: apoptosis regulator Bcl-2 [K02161]
- bcl2b (107593762): apoptosis regulator Bcl-2 [K02161]
- 107550618: phosphoinositide-3-kinase regulatory subunit alpha/beta/delta [K02649]
- 107556985: phosphoinositide-3-kinase regulatory subunit alpha/beta/delta [K02649]
- 107586063: phosphoinositide-3-kinase regulatory subunit alpha/beta/delta [K02649]
- pik3r3a (107593753): phosphoinositide-3-kinase regulatory subunit alpha/beta/delta [K02649]
- pik3r3b (107594617): phosphoinositide-3-kinase regulatory subunit alpha/beta/delta [K02649]
- pik3r1 (107595995): phosphoinositide-3-kinase regulatory subunit alpha/beta/delta [K02649]
- 107600587: phosphoinositide-3-kinase regulatory subunit alpha/beta/delta [K02649]
- 107558311: GTPase HRas-like [K02833]
- 107562835: GTPase HRas-like isoform X1 [K02833]
- 107596435: GTPase HRas isoform X1 [K02833]
- 107600445: GTPase HRas-like [K02833]
- 107564731: ubiquitin-like [K02927]
- 107567735: ubiquitin-40S ribosomal protein S27a [K02977]
- 107579327: ubiquitin-40S ribosomal protein S27a [K02977]
- 107579955: ubiquitin-40S ribosomal protein S27a-like [K02977]
- 107562521: TNF receptor-associated factor 6-like [K03175; EC 2.3.2.27]
- traf6 (107596425): TNF receptor-associated factor 6 isoform X1 [K03175; EC 2.3.2.27]
- 107596428: TNF receptor-associated factor 6-like [K03175; EC 2.3.2.27]
- 107553277: eukaryotic translation initiation factor 2 subunit 1 [K03237]
- 107559120: eukaryotic translation initiation factor 2 subunit 1-like [K03237]
- 107563904: eukaryotic translation initiation factor 2 subunit 1-like [K03237]
- 107568209: eukaryotic translation initiation factor 2 subunit 1-like [K03237]
- 107560415: cAMP-dependent protein kinase catalytic subunit alpha-like [K04345; EC 2.7.11.11]
- 107562862: cAMP-dependent protein kinase catalytic subunit beta isoform X1 [K04345; EC 2.7.11.11]
- 107573599: cAMP-dependent protein kinase catalytic subunit alpha-like [K04345; EC 2.7.11.11]
- prkacba (107592581): cAMP-dependent protein kinase catalytic subunit alpha-like [K04345; EC 2.7.11.11]
- 107594309: cAMP-dependent protein kinase catalytic subunit alpha-like [K04345; EC 2.7.11.11]
- 107599301: cAMP-dependent protein kinase catalytic subunit alpha-like [K04345; EC 2.7.11.11]
- prkacbb (107600310): cAMP-dependent protein kinase catalytic subunit beta isoform X1 [K04345; EC 2.7.11.11]
- 107602709: cAMP-dependent protein kinase catalytic subunit alpha isoform X1 [K04345; EC 2.7.11.11]
- raf1a (107555780): RAF proto-oncogene serine/threonine-protein kinase-like [K04366; EC 2.7.11.1]
- raf1b (107564278): RAF proto-oncogene serine/threonine-protein kinase [K04366; EC 2.7.11.1]
- 107571214: RAF proto-oncogene serine/threonine-protein kinase-like isoform X1 [K04366; EC 2.7.11.1]
- 107583767: dual specificity mitogen-activated protein kinase kinase 1-like [K04368; EC 2.7.12.2]
- 107596971: dual specificity mitogen-activated protein kinase kinase 1 [K04368; EC 2.7.12.2]
- 107552672: dual specificity mitogen-activated protein kinase kinase 2-like [K04369; EC 2.7.12.2]
- 107575785: dual specificity mitogen-activated protein kinase kinase 2-like [K04369; EC 2.7.12.2]
- map2k2a (107586388): dual specificity mitogen-activated protein kinase kinase 2 [K04369; EC 2.7.12.2]
- 107596877: dual specificity mitogen-activated protein kinase kinase 2-like [K04369; EC 2.7.12.2]
- 107567791: mitogen-activated protein kinase 1-like [K04371; EC 2.7.11.24]
- 107590568: mitogen-activated protein kinase 1-like [K04371; EC 2.7.11.24]
- 107599134: mitogen-activated protein kinase 1-like [K04371; EC 2.7.11.24]
- 107599610: mitogen-activated protein kinase 1 [K04371; EC 2.7.11.24]
- 107562914: serine/threonine-protein phosphatase 2A catalytic subunit alpha isoform [K04382; EC 3.1.3.16]
- 107564119: serine/threonine-protein phosphatase 2A catalytic subunit beta isoform-like [K04382; EC 3.1.3.16]
- ppp2cb (107573265): serine/threonine-protein phosphatase 2A catalytic subunit beta isoform [K04382; EC 3.1.3.16]
- 107594878: serine/threonine-protein phosphatase 2A catalytic subunit alpha isoform-like [K04382; EC 3.1.3.16]
- 107594920: serine/threonine-protein phosphatase 2A catalytic subunit alpha isoform-like [K04382; EC 3.1.3.16]
- ppp2cab (107603261): serine/threonine-protein phosphatase 2A catalytic subunit alpha isoform [K04382; EC 3.1.3.16]
- 107597461: mitogen-activated protein kinase kinase kinase 7-like isoform X1 [K04427; EC 2.7.11.25]
- 107601937: mitogen-activated protein kinase kinase kinase 7-like [K04427; EC 2.7.11.25]
- 107548633: mitogen-activated protein kinase 8B isoform X1 [K04440; EC 2.7.11.24]
- mapk10 (107565387): mitogen-activated protein kinase 10 isoform X1 [K04440; EC 2.7.11.24]
- 107566214: mitogen-activated protein kinase 9-like isoform X1 [K04440; EC 2.7.11.24]
- mapk8b (107571265): mitogen-activated protein kinase 8 isoform X1 [K04440; EC 2.7.11.24]
- 107584639: mitogen-activated protein kinase 10-like [K04440; EC 2.7.11.24]
- mapk8a (107588610): mitogen-activated protein kinase 8B isoform X1 [K04440; EC 2.7.11.24]
- 107590058: mitogen-activated protein kinase 9-like [K04440; EC 2.7.11.24]
- 107550532: RAC-alpha serine/threonine-protein kinase-like [K04456; EC 2.7.11.1]
- akt2 (107557843): RAC-beta serine/threonine-protein kinase-like [K04456; EC 2.7.11.1]
- akt1 (107564028): RAC-alpha serine/threonine-protein kinase [K04456; EC 2.7.11.1]
- 107565462: RAC-alpha serine/threonine-protein kinase [K04456; EC 2.7.11.1]
- akt2l (107565536): RAC-beta serine/threonine-protein kinase-like [K04456; EC 2.7.11.1]
- 107572728: RAC-beta serine/threonine-protein kinase [K04456; EC 2.7.11.1]
- 107572734: RAC-alpha serine/threonine-protein kinase-like [K04456; EC 2.7.11.1]
- 107585271: RAC-gamma serine/threonine-protein kinase-like [K04456; EC 2.7.11.1]
- akt3 (107587842): RAC-gamma serine/threonine-protein kinase [K04456; EC 2.7.11.1]
- akt3b (107594289): RAC-gamma serine/threonine-protein kinase-like [K04456; EC 2.7.11.1]
- 107598536: RAC-alpha serine/threonine-protein kinase-like [K04456; EC 2.7.11.1]
- 107554113: insulin-like [K04526]
- 107561280: insulin-like [K04526]
- ins (107596207): insulin [K04526]
- 107599231: insulin-like [K04526]
- 107600181: insulin-like [K04526]
- bcl2l1 (107560925): bcl-2-like protein 1 [K04570]
- 107576469: bcl-2-like protein 1 [K04570]
- rps6kb1a (107548877): ribosomal protein S6 kinase beta-1-like [K04688; EC 2.7.11.1]
- 107576702: ribosomal protein S6 kinase beta-1-like [K04688; EC 2.7.11.1]
- 107582630: ribosomal protein S6 kinase beta-1-like [K04688; EC 2.7.11.1]
- 107597508: ribosomal protein S6 kinase beta-1-like [K04688; EC 2.7.11.1]
- itpr1b (107581741): inositol 1,4,5-trisphosphate receptor type 1-like [K04958]
- 107582692: inositol 1,4,5-trisphosphate receptor type 1-like [K04958]
- itpr1a (107585177): inositol 1,4,5-trisphosphate receptor type 1-like [K04958]
- 107583745: insulin-like growth factor 1 receptor isoform X1 [K05087; EC 2.7.10.1]
- igf1rb (107594738): insulin-like growth factor 1 receptor [K05087; EC 2.7.10.1]
- 107596941: insulin-like growth factor 1 receptor isoform X1 [K05087; EC 2.7.10.1]
- tbk1 (107561249): serine/threonine-protein kinase TBK1-like isoform X1 [K05410; EC 2.7.11.10]
- 107568716: serine/threonine-protein kinase TBK1-like [K05410; EC 2.7.11.10]
- prkcd (107558893): protein kinase C delta type [K06068; EC 2.7.11.13]
- prkcda (107582675): protein kinase C delta type-like isoform X1 [K06068; EC 2.7.11.13]
- 107600299: protein kinase C delta type-like [K06068; EC 2.7.11.13]
- pdpk1b (107554309): 3-phosphoinositide-dependent protein kinase 1-like [K06276; EC 2.7.11.1]
- pdpk1a (107565768): 3-phosphoinositide-dependent protein kinase 1-like isoform X1 [K06276; EC 2.7.11.1]
- 107579591: 3-phosphoinositide-dependent protein kinase 1-like [K06276; EC 2.7.11.1]
- lamp2 (107550762): lysosome-associated membrane glycoprotein 2-like isoform X1 [K06528]
- 107560251: lysosome-associated membrane glycoprotein 2-like [K06528]
- lamp1a (107571985): lysosome-associated membrane glycoprotein 1-like [K06528]
- 107574978: lysosome-associated membrane glycoprotein 1-like [K06528]
- 107578425: lysosome-associated membrane glycoprotein 1-like [K06528]
- lamp1b (107595864): lysosome-associated membrane glycoprotein 1-like [K06528]
- irs4b (107596473): insulin receptor substrate 2-B-like [K07187]
- prkaa2 (107581461): 5'-AMP-activated protein kinase catalytic subunit alpha-2 isoform X1 [K07198; EC 2.7.11.31]
- 107587403: 5'-AMP-activated protein kinase catalytic subunit alpha-1-like [K07198; EC 2.7.11.31]
- 107597029: 5'-AMP-activated protein kinase catalytic subunit alpha-1-like [K07198; EC 2.7.11.31]
- 107597807: 5'-AMP-activated protein kinase catalytic subunit alpha-2-like [K07198; EC 2.7.11.31]
- 107564227: serine/threonine-protein kinase mTOR [K07203; EC 2.7.11.1]
- 107594963: serine/threonine-protein kinase mTOR-like [K07203; EC 2.7.11.1]
- 107553319: regulatory associated protein of mTOR [K07204]
- rptor (107591918): regulatory-associated protein of mTOR isoform X1 [K07204]
- 107595695: hamartin-like [K07206]
- 107594329: tuberous sclerosis 2 [K07207]
- 107598529: tuberous sclerosis 2 [K07207]
- 107554375: GTP-binding protein Rheb-like [K07208]
- rheb (107566922): GTP-binding protein Rheb [K07208]
- 107569465: GTP-binding protein Rheb-like [K07208]
- rhebl1 (107586343): GTP-binding protein Rheb-like [K07208]
- stk11 (107570363): serine/threonine-protein kinase STK11 [K07298; EC 2.7.11.1]
- camkk2 (107584526): calcium/calmodulin-dependent protein kinase kinase 2 [K07359; EC 2.7.11.17]
- 107600874: calcium/calmodulin-dependent protein kinase kinase 2-like [K07359; EC 2.7.11.17]
- 107549277: ras-like protein isoform X1 [K07827]
- 107560753: GTPase HRas-like [K07827]
- 107567516: GTPase HRas-like [K07827]
- 107595236: ras-like protein isoform X1 [K07827]
- 107566814: GTPase NRas [K07828]
- 107598969: GTPase NRas-like [K07828]
- 107554112: ras-related protein R-Ras-like [K07830]
- 107583016: ras-related protein R-Ras-like [K07830]
- rras2 (107585947): ras-related protein R-Ras2 [K07830]
- 107594274: ras-related protein R-Ras2-like [K07830]
- 107551943: ras-related protein M-Ras-like isoform X1 [K07831]
- 107587007: ras-related protein M-Ras-like [K07831]
- 107593037: ras-related protein M-Ras-like [K07831]
- 107600440: ras-related protein M-Ras [K07831]
- rab1bb (107548859): ras-related protein Rab-1A-like [K07874]
- 107555161: ras-related protein Rab-1A-like [K07874]
- 107577409: ras-related protein ORAB-1-like [K07874]
- 107588334: ras-related protein ORAB-1-like [K07874]
- 107592930: ras-related protein ORAB-1-like [K07874]
- 107594256: ras-related protein ORAB-1-like [K07874]
- 107598472: ras-related protein ORAB-1-like isoform X1 [K07874]
- 107601860: ras-related protein Rab-1A [K07874]
- 107553159: ras-related protein Rab-7a-like [K07897; EC 3.6.5.2]
- rab7a (107557781): ras-related protein Rab-7a [K07897; EC 3.6.5.2]
- 107562649: ras-related protein Rab-7a-like [K07897; EC 3.6.5.2]
- 107563599: ras-related protein Rab-7a-like isoform X1 [K07897; EC 3.6.5.2]
- 107588983: ras-related protein Rab-7a-like [K07897; EC 3.6.5.2]
- 107599450: ras-related protein Rab-7a-like [K07897; EC 3.6.5.2]
- 107600284: ras-related protein Rab-7a [K07897; EC 3.6.5.2]
- 107602073: ras-related protein Rab-7a-like isoform X1 [K07897; EC 3.6.5.2]
- 107579652: ras-related protein Rab-8A-like [K07901]
- 107596276: ras-related protein Rab-8A-like [K07901]
- 107549905: ras-related protein Rab-33B-like [K07920]
- rab33ba (107550879): ras-related protein Rab-33B [K07920]
- rab33bb (107556515): ras-related protein Rab-33B-like isoform X1 [K07920]
- 107601495: ras-related protein Rab-33B-like [K07920]
- rab39ba (107557079): ras-related protein Rab-39B [K07925]
- 107562605: ras-related protein Rab-39B-like [K07925]
- 107588139: ras-related protein Rab-39B-like [K07925]
- 107588502: ras-related protein Rab-39B-like isoform X1 [K07925]
- 107590040: ras-related protein Rab-39B [K07925]
- mlst8 (107584222): target of rapamycin complex subunit LST8 [K08266]
- 107548618: hypoxia-inducible factor 1-alpha-like isoform X1 [K08268]
- 107563689: hypoxia-inducible factor 1-alpha-like isoform X1 [K08268]
- ulk2 (107586251): serine/threonine-protein kinase ULK2 isoform X1 [K08269; EC 2.7.11.1]
- 107597580: serine/threonine-protein kinase ULK2-like [K08269; EC 2.7.11.1]
- 107595162: DNA-damage-inducible transcript 4 [K08270]
- ddit4 (107597745): DNA-damage-inducible transcript 4 [K08270]
- 107554630: autophagy-related protein 13 isoform X1 [K08331]
- 107560090: autophagy-related protein 13-like [K08331]
- 107556101: phosphoinositide 3-kinase regulatory subunit 4-like isoform X1 [K08333; EC 2.7.11.1]
- 107588487: phosphoinositide 3-kinase regulatory subunit 4-like [K08333; EC 2.7.11.1]
- becn1 (107571851): beclin-1 [K08334]
- atg12 (107598427): ubiquitin-like protein ATG12 [K08336]
- atg7 (107564286): ubiquitin-like modifier-activating enzyme ATG7 [K08337]
- atg5 (107551724): autophagy protein 5 [K08339]
- 107581687: autophagy protein 5-like [K08339]
- 107549485: gamma-aminobutyric acid receptor-associated protein-like 1 isoform X1 [K08341]
- 107552995: gamma-aminobutyric acid receptor-associated protein [K08341]
- gabarapl2 (107555691): gamma-aminobutyric acid receptor-associated protein-like 2 [K08341]
- 107560072: gamma-aminobutyric acid receptor-associated protein-like 2 [K08341]
- gabarapb (107561519): gamma-aminobutyric acid receptor-associated protein [K08341]
- 107592288: gamma-aminobutyric acid receptor-associated protein-like [K08341]
- 107598403: gamma-aminobutyric acid receptor-associated protein-like 1 [K08341]
- gabarapa (107599946): gamma-aminobutyric acid receptor-associated protein-like [K08341]
- atg4b (107552278): cysteine protease ATG4B isoform X1 [K08342; EC 3.4.22.-]
- atg4c (107556554): cysteine protease ATG4C-like [K08342; EC 3.4.22.-]
- 107562169: cysteine protease ATG4A-like isoform X1 [K08342; EC 3.4.22.-]
- 107571953: cysteine protease ATG4D-like isoform X1 [K08342; EC 3.4.22.-]
- 107581879: cysteine protease ATG4A-like isoform X1 [K08342; EC 3.4.22.-]
- 107583197: cysteine protease ATG4D-like [K08342; EC 3.4.22.-]
- 107591181: cysteine protease ATG4C-like isoform X1 [K08342; EC 3.4.22.-]
- 107593167: cysteine protease ATG4B-like isoform X1 [K08342; EC 3.4.22.-]
- 107594461: cysteine protease ATG4D-like isoform X1 [K08342; EC 3.4.22.-]
- 107551927: ubiquitin-like-conjugating enzyme ATG3 isoform X1 [K08343]
- 107581307: ubiquitin-like-conjugating enzyme ATG3 [K08343]
- 107550375: syntaxin-7-like [K08488]
- stx7 (107593253): syntaxin-7 [K08488]
- stx17 (107593691): syntaxin 17 [K08491]
- 107596330: syntaxin 17 [K08491]
- 107559592: synaptosomal-associated protein 29 [K08509]
- 107560055: synaptosomal-associated protein 29 [K08509]
- 107558257: vesicle-associated membrane protein 8 [K08512]
- 107573851: vesicle-associated membrane protein 8 [K08512]
- 107587315: vesicle-associated membrane protein 8 [K08512]
- 107594988: vesicle-associated membrane protein 8 [K08512]
- ykt6 (107548970): synaptobrevin homolog YKT6 [K08516]
- 107577841: synaptobrevin homolog YKT6 [K08516]
- 107602234: synaptobrevin homolog YKT6 [K08516]
- 107553588: polyubiquitin-C isoform X1 [K08770]
- ubc (107567755): polyubiquitin-C isoform X1 [K08770]
- 107588961: polyubiquitin-C [K08770]
- 107557590: death-associated protein kinase 3-like [K08803; EC 2.7.11.1]
- 107557602: death-associated protein kinase 1-like [K08803; EC 2.7.11.1]
- 107558027: death-associated protein kinase 1-like [K08803; EC 2.7.11.1]
- 107565569: death-associated protein kinase 2-like [K08803; EC 2.7.11.1]
- 107573357: death-associated protein kinase 2-like [K08803; EC 2.7.11.1]
- 107577460: death-associated protein kinase 2-like [K08803; EC 2.7.11.1]
- dapk2a (107585967): death-associated protein kinase 3-like isoform X1 [K08803; EC 2.7.11.1]
- 107591350: death-associated protein kinase 3-like [K08803; EC 2.7.11.1]
- dapk2 (107598893): death-associated protein kinase 2 [K08803; EC 2.7.11.1]
- 107599596: death-associated protein kinase 2-like [K08803; EC 2.7.11.1]
- 107550260: serine/threonine-protein kinase ppk4-like isoform X1 [K08852; EC 2.7.11.1, 3.1.26.-]
- 107555087: serine/threonine-protein kinase/endoribonuclease IRE1-like [K08852; EC 2.7.11.1, 3.1.26.-]
- 107556589: serine/threonine-protein kinase/endoribonuclease IRE1-like [K08852; EC 2.7.11.1, 3.1.26.-]
- 107563253: serine/threonine-protein kinase/endoribonuclease ire-1-like isoform X1 [K08852; EC 2.7.11.1, 3.1.26.-]
- ern2 (107565200): serine/threonine-protein kinase/endoribonuclease IRE2 [K08852; EC 2.7.11.1, 3.1.26.-]
- 107590742: serine/threonine-protein kinase/endoribonuclease IRE1-like [K08852; EC 2.7.11.1, 3.1.26.-]
- 107556913: eukaryotic translation initiation factor 2-alpha kinase 3-like [K08860; EC 2.7.11.1]
- 107568644: eukaryotic translation initiation factor 2-alpha kinase 3-like [K08860; EC 2.7.11.1]
- 107550867: microtubule-associated proteins 1A/1B light chain 3C-like [K10435]
- 107551126: microtubule-associated proteins 1A/1B light chain 3A-like [K10435]
- map1lc3c (107564767): microtubule-associated proteins 1A/1B light chain 3C isoform X1 [K10435]
- 107566570: microtubule-associated proteins 1A/1B light chain 3A [K10435]
- 107567627: microtubule-associated proteins 1A/1B light chain 3C-like [K10435]
- map1lc3b (107581828): microtubule-associated proteins 1A/1B light chain 3B [K10435]
- 107583142: microtubule-associated proteins 1A/1B light chain 3B-like [K10435]
- 107601515: microtubule-associated proteins 1A/1B light chain 3C-like [K10435]
- 107553750: baculoviral IAP repeat-containing protein 6-like [K10586; EC 2.3.2.23]
- 107583536: baculoviral IAP repeat-containing protein 6-like isoform X1 [K10586; EC 2.3.2.23]
- 107559000: high mobility group protein B1-like [K10802]
- 107578084: high mobility group-T protein-like [K10802]
- 107583338: high mobility group-T protein-like [K10802]
- 107587330: high mobility group protein B1-like [K10802]
- sh3glb1b (107553268): endophilin-B1-like isoform X1 [K11248]
- sh3glb1a (107558544): endophilin-B1-like isoform X1 [K11248]
- 107575474: endophilin-B2-like [K11248]
- 107578300: endophilin-B1-like isoform X1 [K11248]
- 107590355: endophilin-B1-like [K11248]
- 107554668: sequestosome-1-like [K14381]
- 107575345: sequestosome-1-like isoform X1 [K14381]
- 107578690: sequestosome-1-like [K14381]
- 107553688: BCL2/adenovirus E1B 19 kDa protein-interacting protein 3-like [K15464]
- 107582186: BCL2/adenovirus E1B 19 kDa protein-interacting protein 3-like [K15464]
- 107594543: BCL2/adenovirus E1B 19 kDa protein-interacting protein 3-like [K15464]
- akt1s1 (107551160): proline-rich AKT1 substrate 1 [K16184]
- 107564011: proline-rich AKT1 substrate 1 [K16184]
- 107577586: proline-rich AKT1 substrate 1 [K16184]
- 107564202: Ras-related GTP-binding protein A/B [K16185]
- rraga (107575563): Ras-related GTP-binding protein A/B [K16185]
- rragcb (107551762): Ras-related GTP-binding protein C/D [K16186]
- 107559665: Ras-related GTP-binding protein C/D [K16186]
- 107564985: Ras-related GTP-binding protein C/D [K16186]
- 107583676: Ras-related GTP-binding protein C/D [K16186]
- rragca (107587757): ras-related GTP-binding protein C [K16186]
- 107597129: Ras-related GTP-binding protein C/D [K16186]
- eif2ak4 (107598147): eIF-2-alpha kinase GCN2 [K16196; EC 2.7.11.1]
- 107554713: RB1-inducible coiled-coil protein 1-like isoform X1 [K17589]
- 107599672: RB1-inducible coiled-coil protein 1-like [K17589]
- 107561380: zinc finger FYVE domain-containing protein 1-like [K17603]
- zfyve1 (107562699): zinc finger FYVE domain-containing protein 1 [K17603]
- zfyve1 (107602655): zinc finger FYVE domain-containing protein 1-like [K17603]
- 107589034: ubiquitin-like-conjugating enzyme ATG10 isoform X1 [K17888]
- atg10 (107602076): ubiquitin-like-conjugating enzyme ATG10 isoform X1 [K17888]
- atg14 (107586646): beclin 1-associated autophagy-related key regulator-like [K17889]
- atg14 (107589616): beclin 1-associated autophagy-related key regulator [K17889]
- 107551872: autophagy-related protein 16-1-like isoform X1 [K17890]
- 107600818: autophagy-related protein 16-1-like isoform X1 [K17890]
- 107559259: autophagy-related protein 2 homolog A-like [K17906]
- 107561662: autophagy-related protein 2 homolog B-like [K17906]
- atg2b (107586818): autophagy-related protein 2 homolog B isoform X1 [K17906]
- atg2a (107589106): LOW QUALITY PROTEIN: autophagy-related protein 2 homolog A [K17906]
- 107554763: autophagy-related protein 9A-like [K17907]
- 107555397: LOW QUALITY PROTEIN: autophagy-related protein 9A-like [K17907]
- 107584826: autophagy-related protein 9A-like [K17907]
- 107599667: autophagy-related protein 9A-like [K17907]
- wipi2 (107581714): WD repeat domain phosphoinositide-interacting protein 2 isoform X1 [K17908]
- wipi1 (107590389): WD repeat domain phosphoinositide-interacting protein 1-like isoform X1 [K17908]
- 107591798: WD repeat domain phosphoinositide-interacting protein 2 [K17908]
- 107601272: WD repeat domain phosphoinositide-interacting protein 1-like isoform X1 [K17908]
- ambra1a (107560119): activating molecule in BECN1-regulated autophagy protein 1-like isoform X1 [K17985]
- 107569709: activating molecule in BECN1-regulated autophagy protein 1-like [K17985]
- 107552731: next to BRCA1 gene 1 protein-like [K17987]
- nbr1b (107554134): next to BRCA1 gene 1 protein-like [K17987]
- 107582742: next to BRCA1 gene 1 protein-like [K17987]
- 107582981: next to BRCA1 gene 1 protein-like isoform X1 [K17987]
- 107555829: protein kinase C theta type-like isoform X1 [K18052; EC 2.7.11.13]
- prkcq (107597022): protein kinase C theta type [K18052; EC 2.7.11.13]
- 107552187: myotubularin-related protein 3-like isoform X1 [K18082; EC 3.1.3.48, 3.1.3.64, 3.1.3.95]
- mtmr3 (107553046): myotubularin-related protein 3 isoform X1 [K18082; EC 3.1.3.48, 3.1.3.64, 3.1.3.95]
- mtmr4 (107563431): myotubularin-related protein 4 [K18082; EC 3.1.3.48, 3.1.3.64, 3.1.3.95]
- 107563440: myotubularin-related protein 3-like [K18082; EC 3.1.3.48, 3.1.3.64, 3.1.3.95]
- 107591495: myotubularin-related protein 4-like [K18082; EC 3.1.3.48, 3.1.3.64, 3.1.3.95]
- 107569464: myotubularin-related protein 14-like isoform X1 [K18086; EC 3.1.3.64, 3.1.3.95]
- 107586366: myotubularin-related protein 14-like [K18086; EC 3.1.3.64, 3.1.3.95]
- 107551360: run domain Beclin-1 interacting and cysteine-rich containing protein [K19330]
- 107568258: run domain Beclin-1 interacting and cysteine-rich containing protein [K19330]
- 107577413: autophagy-related protein 101 [K19730]
- 107589731: autophagy-related protein 101-like [K19730]
- 107580275: optineurin [K19946]
- optn (107584019): optineurin [K19946]
- 107578557: vacuolar protein sorting-associated protein 11 [K20179]
- vps11 (107588528): vacuolar protein sorting-associated protein 11 [K20179]
- 107581413: vacuolar protein sorting-associated protein 16 [K20180]
- 107584805: vacuolar protein sorting-associated protein 16 [K20180]
- 107562698: vacuolar protein sorting-associated protein 18 [K20181]
- 107602125: vacuolar protein sorting-associated protein 18 [K20181]
- vps33a (107548529): vacuolar protein sorting-associated protein 33A [K20182]
- 107556042: vacuolar protein sorting-associated protein 33A [K20182]
- 107558491: Vam6/Vps39-like protein vacuolar protein sorting-associated protein 39 [K20183]
- 107572021: Vam6/Vps39-like protein vacuolar protein sorting-associated protein 39 [K20183]
- 107558337: vacuolar protein sorting-associated protein 41 [K20184]
- vps41 (107589951): vacuolar protein sorting-associated protein 41 homolog [K20184]
- 107554078: DEP domain-containing mTOR-interacting protein [K20402]
- 107563252: DEP domain-containing mTOR-interacting protein [K20402]
- 107581528: DEP domain-containing mTOR-interacting protein [K20402]
- 107596624: DEP domain-containing mTOR-interacting protein [K20402]
- 107567569: autophagy-related protein 16-2-like [K20868]
- atg16l2 (107569480): autophagy-related protein 16-2-like [K20868]
- 107578771: transcription factor SPT20 homolog [K21245]
- 107589048: transcription factor SPT20 homolog isoform X1 [K21245]
- tp53inp2 (107549178): tumor protein p53-inducible nuclear protein 2 [K21247]
- 107556244: tumor protein p53-inducible nuclear protein 2 [K21247]
- 107558791: tumor protein p53-inducible nuclear protein 2 [K21247]
- 107577365: UV radiation resistance-associated gene protein [K21249]
- 107589407: UV radiation resistance-associated gene protein [K21249]
- 107550830: tax1-binding protein 1 homolog B isoform X1 [K21347]
- 107592002: tax1-binding protein 1 homolog A-like isoform X1 [K21347]
- 107596651: tax1-binding protein 1 homolog B-like isoform X1 [K21347]
- 107602364: tax1-binding protein 1 homolog A-like [K21347]
- 107554069: calcium-binding and coiled-coil domain-containing protein 2-like [K21348]
- calcoco2 (107584076): calcium-binding and coiled-coil domain-containing protein 2-like [K21348]
- 107548792: serine/threonine-protein kinase ULK1-like [K21357; EC 2.7.11.1]
- ulk1a (107553829): serine/threonine-protein kinase ULK1-like [K21357; EC 2.7.11.1]
- 107566016: serine/threonine-protein kinase ULK1-like [K21357; EC 2.7.11.1]
- 107595678: serine/threonine-protein kinase ULK1-like isoform X1 [K21357; EC 2.7.11.1]
- wdfy3 (107602002): WD repeat and FYVE domain-containing protein 3 [K22262]
- 107588984: WD repeat domain phosphoinositide-interacting protein 4-like [K22991]
- plekhm1 (107557367): pleckstrin homology domain-containing family M member 1 [K23282]
- 107598641: pleckstrin homology domain-containing family M member 1 [K23282]
- wdr41 (107584575): WD repeat-containing protein 41 [K23610]
- 107590705: Smith-Magenis syndrome chromosomal region candidate gene 8-B protein homolog [K23611]
